Organism: Brassica oleracea

Inferred computationally, by protein orthology, from the curated rice pathway; names of forms and residue numbers follow that pathway's proteins.

Steps, following the curated links (steps without a link are placed after those that make their inputs):

(1) Xanthine dehydrogenase
Reaction: H2O + NAD+ [cytosol] + xanthine [cytosol] -> H+ [cytosol] + NADH [cytosol] + urate [cytosol]
Catalysed by: Homologues of xanthine dehydrogenase [cytosol], xanthine dehydrogenase activity (EC 1.17.1.4)
Where:
  xanthine = 9H-xanthine
  urate = 7,9-dihydro-1H-purine-2,6,8(3H)-trione
  Homologues of xanthine dehydrogenase = any of LOC106318433, LOC106341371
Followed by: step 2

(2) Urate oxidase
Reaction: H2O + O2 + urate [peroxisomal matrix] -> 5-hydroxyisouric acid [peroxisomal matrix] + H2O2 [peroxisomal matrix]
Catalysed by: LOC106301645 [peroxisomal matrix], urate oxidase activity (EC 1.7.3.3)
Followed by: step 3

(3) Hydroxyisourate hydrolase
Reaction: H2O + 5-hydroxyisouric acid [peroxisomal matrix] -> 5-hydroxy-2-oxo-4-ureido-2,5-dihydro-1H imidazole-5-carboxylate [peroxisomal matrix]
Catalysed by: LOC106322806 [peroxisomal matrix], hydroxyisourate hydrolase activity (EC 3.5.2.17)

(4) IMP dehydrogenase
Reaction: H2O + NAD+ [plastid stroma] + IMP [plastid stroma] -> NADH [plastid stroma] + XMP [plastid stroma]
Catalysed by: Homologues of CBS domain containing protein [plastid], IMP dehydrogenase activity (EC 1.1.1.205)
Where:
  XMP = 5'-xanthylate(2-)
  Homologues of CBS domain containing protein = any of LOC106310471, LOC106340511, LOC106341307, LOC106300485

(5) IMP dehydrogenase
Reaction: H2O + NAD+ [peroxisomal matrix] + IMP [peroxisomal matrix] -> NADH [peroxisomal matrix] + XMP [peroxisomal matrix]
Catalysed by: Homologues of CBS domain containing protein [peroxisomal matrix], IMP dehydrogenase activity (EC 1.1.1.205)

Members (10): LOC106295997, LOC106296370, LOC106300485, LOC106301645, LOC106310471, LOC106318433, LOC106322806, LOC106340511, LOC106341307, LOC106341371

Pathway: Ureide biosynthesis
Plant Reactome R-BOL-1119407; GO: ureide biosynthetic process (GO:0010137)

Part of: Nucleotide metabolism